A KEGG organism pathway
Organism: Candidatus Endolissoclinum faulkneri L2 (Prokaryotes > Bacteria > Alphaproteobacteria > Endolissoclinum)
Projected from a reference pathway through KEGG orthologs, so not all of it need apply to this organism.

[Genes]
rppH (A1OE_680): RNA pyrophosphohydrolase [K08311; EC 3.6.1.-]
A1OE_466: ribonuclease, Rne/Rng family domain protein [K08300; EC 3.1.26.12]
eno (A1OE_634): phosphopyruvate hydratase [K01689; EC 4.2.1.11]
A1OE_60: S1 RNA binding domain protein [K00962; EC 2.7.7.8]
A1OE_1025: DEAD/DEAH box helicase family protein [K11927; EC 5.6.2.7]
rho (A1OE_1544): transcription termination factor Rho [K03628]
A1OE_588: metallo-beta-lactamase superfamily protein [K12574; EC 3.1.-.-]
dnaK (A1OE_1089): chaperone protein DnaK [K04043]
A1OE_454: TCP-1/cpn60 chaperonin family protein [K04077; EC 5.6.1.7]
A1OE_956: poly A polymerase head domain protein [K00970; EC 2.7.7.19]

This pathway is RNA degradation - Candidatus Endolissoclinum faulkneri L2.
KEGG pathway thal03018
Class: Genetic Information Processing > Folding, sorting and degradation
